16bestgem Ascophyllum nodosum MALE: superpathway of fermentation (Chlamydomonas reinhardtii)
Organism: Ascophyllum nodosum
3 reactions and 17 genes.

- ethanol + NAD+ ⇌ acetaldehyde + NADH + H+ in the cytosol. alcohol dehydrogenase (NAD+), encoded by (A_nodosum_M_contig112_60_2) or (A_nodosum_M_contig4134_10_7) or (A_nodosum_M_contig1162_6_1) or (A_nodosum_M_contig278_51_3) or (A_nodosum_M_contig1513_4_1 and A_nodosum_M_contig1915_4_8) or (A_nodosum_M_contig124_67_1) or (A_nodosum_M_contig825_22_1) or (A_nodosum_M_contig1513_4_1) or (A_nodosum_M_contig1915_4_8) or (A_nodosum_M_contig39_83_2).
- (R)-lactate + NAD+ ⇌ pyruvate + NADH + H+ in the cytosol. D-lactate dehydrogenase, encoded by (A_nodosum_M_contig1676_11_3) or (A_nodosum_M_contig552_5_1) or (A_nodosum_M_contig1413_4_1) or (A_nodosum_M_contig933_38_1) or (A_nodosum_M_contig32_28_2).
- phosphate + acetyl-CoA ⇌ acetyl phosphate + CoA in the cytosol. Acetyl-CoA:orthophosphate acetyltransferase, encoded by (A_nodosum_M_contig2817_14_1 and A_nodosum_M_contig2817_12_1) or (A_nodosum_M_contig1_97_1) or (A_nodosum_M_contig2817_12_1).